Teichoic acid biosynthesis - Mycoavidus cysteinexigens
KEGG pathway mcys00552
Organism: Mycoavidus cysteinexigens (Prokaryotes > Bacteria > Betaproteobacteria > Mycoavidus)
Projected from a reference pathway through KEGG orthologs, so not all of it need apply to this organism.
Class: Metabolism > Glycan biosynthesis and metabolism

[Reactions]
  di-trans,poly-cis-Undecaprenyl diphosphate => di-trans,poly-cis-Undecaprenyl phosphate. di-trans,poly-cis-Undecaprenyl diphosphate + H2O <=> di-trans,poly-cis-Undecaprenyl phosphate + Orthophosphate (R05627, EC 3.6.1.27). Catalysed by undecaprenyl-diphosphatase: MCB1EB_1774.
